Pathway: Butanoate metabolism - Desulfobulbus propionicus
KEGG pathway dpr00650
Organism: Desulfobulbus propionicus (Prokaryotes > Bacteria > Thermodesulfobacteriota > Desulfobulbus)
Genes are placed on KEGG's reference pathway by orthology. The organism may not use every step.
Class: Metabolism > Carbohydrate metabolism

[Reactions]
- Acetyl-CoA <=> Acetoacetyl-CoA. 2 Acetyl-CoA <=> CoA + Acetoacetyl-CoA (R00238, EC 2.3.1.9). Catalysed by acetyl-CoA C-acetyltransferase: Despr_0733, Despr_1243, Despr_1721.
- (S)-3-Hydroxy-3-methylglutaryl-CoA => Acetoacetate + Acetyl-CoA. (S)-3-Hydroxy-3-methylglutaryl-CoA <=> Acetyl-CoA + Acetoacetate (R01360, EC 4.1.3.4). Catalysed by hydroxymethylglutaryl-CoA lyase: Despr_0619.
- Succinate semialdehyde => Succinate. Succinate semialdehyde + NAD+ + H2O <=> Succinate + NADH + H+ (R00713, EC 1.2.1.16). Catalysed by succinate-semialdehyde dehydrogenase / glutarate-semialdehyde dehydrogenase: Despr_2830.
- Succinate semialdehyde => Succinate. Succinate semialdehyde + NADP+ + H2O <=> Succinate + NADPH + H+ (R00714, EC 1.2.1.16, 1.2.1.79). Catalysed by succinate-semialdehyde dehydrogenase / glutarate-semialdehyde dehydrogenase: Despr_2830.
- Succinate <=> Fumarate. Quinone + Succinate <=> Hydroquinone + Fumarate (R02164, EC 1.3.5.1). Catalysed by succinate dehydrogenase cytochrome b subunit: Despr_2349.
- Pyruvate => (S)-2-Acetolactate. (S)-2-Acetolactate + CO2 <=> 2 Pyruvate (R00226, EC 2.2.1.6). Catalysed by acetolactate synthase I/II/III large subunit: Despr_0441, Despr_1394, Despr_2534; acetolactate synthase I/III small subunit: Despr_0442, Despr_2535.
- Pyruvate => Acetyl-CoA. 2 Reduced ferredoxin + Acetyl-CoA + CO2 + 2 H+ <=> 2 Oxidized ferredoxin + Pyruvate + CoA (R01196, EC 1.2.7.1, 1.2.7.11). Catalysed by 2-oxoglutarate/2-oxoacid ferredoxin oxidoreductase subunit alpha: Despr_0055, Despr_1356, Despr_1765; 2-oxoglutarate/2-oxoacid ferredoxin oxidoreductase subunit beta: Despr_0056, Despr_1355, Despr_1766; pyruvate-ferredoxin/flavodoxin oxidoreductase: Despr_2558.
- Butanoyl-CoA => Crotonoyl-CoA. Butanoyl-CoA + FAD <=> FADH2 + Crotonoyl-CoA (R01175, EC 1.3.8.1). Catalysed by butyryl-CoA dehydrogenase: Despr_0736, Despr_1719.
- Crotonoyl-CoA <=> (S)-3-Hydroxybutanoyl-CoA. (S)-3-Hydroxybutanoyl-CoA <=> Crotonoyl-CoA + H2O (R03026, EC 4.2.1.150). Catalysed by short-chain-enoyl-CoA hydratase: Despr_0732.
- (S)-3-Hydroxybutanoyl-CoA <=> Acetoacetyl-CoA. (S)-3-Hydroxybutanoyl-CoA + NADP+ <=> Acetoacetyl-CoA + NADPH + H+ (R01976, EC 1.1.1.157). Catalysed by 3-hydroxybutyryl-CoA dehydrogenase: Despr_0734.
- 2-Hydroxyglutarate <=> 2-Hydroxyglutaryl-CoA. Acetyl-CoA + 2-Hydroxyglutarate <=> Acetate + 2-Hydroxyglutaryl-CoA (R04000, EC 2.8.3.12). Catalysed by glutaconate CoA-transferase, subunit B: Despr_1717, Despr_1912.
- Glutaconyl-1-CoA => Crotonoyl-CoA. Glutaconyl-1-CoA <=> Crotonoyl-CoA + CO2 (R03028, EC 1.3.8.6, 7.2.4.5). Catalysed by carboxybiotin decarboxylase: Despr_2881.

[Other genes on the map]
- Despr_1718: coenzyme
- Despr_1911: coenzyme
- Despr_2350: succinate dehydrogenase subunit
- Despr_2351: succinate dehydrogenase subunit
